Chromatin organisation > post-translational histone modification > PRC1 bifunctional histone ubiquitination and methylation reader complex > core components > modification writer component BMI1
Solanum lycopersicum, MapMan bin assignment (MapMan store resource 539)

Identifier: 12.3.4.1.1
Parent bin: Chromatin organisation > post-translational histone modification > PRC1 bifunctional histone ubiquitination and methylation reader complex > core components

Genes assigned to this bin (3):
- LOC101247223 (E3 ubiquitin protein ligase DRIP2)
- LOC101247254 (E3 ubiquitin protein ligase DRIP2)
- LOC101257975 (E3 ubiquitin protein ligase DRIP2-like)
